Organism: Vandammella animalimorsus. Proteins placed by automatic annotation (unreviewed entries).

Sub-pathway: D-alanine from L-alanine
Step 1 of 1: alanine racemase (EC 5.1.1.1). Genes: alr (CK625_06720, A0A2A2AHV5)
  L-alanine = D-alanine [RHEA:20249]

Pathway: D-alanine biosynthesis (amino-acid biosynthesis) in Vandammella animalimorsus.
